One subsystem of AGORA2 Prevotella conceptionensis 9403948, a genome-scale metabolic model of Prevotella conceptionensis 9403948, version 2.01: 219 reactions.
Reactions are grouped by the subsystem they have in other AGORA2 strains.

reaction | equation | compartment | EC | gene rule | PMID
meso-2,6-Diaminoheptanedioate diffusion extracellular to periplasm | meso-2,6-Diaminoheptanedioate [extracellular] ⇌ meso-2,6-Diaminoheptanedioate [periplasm] | several | - | - | -
meso-2,6-Diaminoheptanedioate transport via proton symport, reversible, periplasmatic | meso-2,6-Diaminoheptanedioate [periplasm] + H+ [periplasm] ⇌ meso-2,6-Diaminoheptanedioate [cytoplasm] + H+ [cytoplasm] | several | - | - | -
2-Demethylmenaquinone 8 diffusion extracellular to periplasm | 2-Demethylmenaquinone 8 [extracellular] ⇌ 2-Demethylmenaquinone 8 [periplasm] | several | - | - | -
2-Demethylmenaquinone 8 uptake via ABC transporter, periplasmatic | 2-Demethylmenaquinone 8 [periplasm] + ATP [cytoplasm] + H2O [cytoplasm] → 2-Demethylmenaquinone 8 [cytoplasm] + ADP [cytoplasm] + H+ [cytoplasm] + phosphate [cytoplasm] | several | - | - | -
4-Aminobenzoate diffusion extracellular to periplasm | 4-Aminobenzoate [extracellular] ⇌ 4-Aminobenzoate [periplasm] | several | - | - | -
4-aminobenzoic acid transport via proton symport, periplasmatic | 4-Aminobenzoate [periplasm] + H+ [periplasm] → 4-Aminobenzoate [cytoplasm] + H+ [cytoplasm] | several | - | - | -
N-acetyl-D-mannosamine diffusion extracellular to periplasm | N-acetyl-D-mannosamine [extracellular] ⇌ N-acetyl-D-mannosamine [periplasm] | several | - | - | -
N-acetyl-D-mannosamine proton symport, periplasmatic | N-acetyl-D-mannosamine [periplasm] + H+ [periplasm] ⇌ N-acetyl-D-mannosamine [cytoplasm] + H+ [cytoplasm] | several | - | - | -
acetate diffusion extracellular to periplasm | Acetate [extracellular] ⇌ Acetate [periplasm] | several | - | - | -
acetate transporter, periplasmatic | Acetate [periplasm] ⇌ Acetate [cytoplasm] | several | - | - | -
Adenosine diffusion extracellular to periplasm | Adenosine [extracellular] ⇌ Adenosine [periplasm] | several | - | - | -
Adenosine Transport Cnt3, periplasmatic | Adenosine [periplasm] + H+ [periplasm] ⇌ Adenosine [cytoplasm] + H+ [cytoplasm] | several | - | - | -
Adenosylcobalamin diffusion extracellular to periplasm | Adenosylcobalamin [extracellular] ⇌ Adenosylcobalamin [periplasm] | several | - | - | -
Adenosylcobalamin transport via ABC system, periplasmatic | Adenosylcobalamin [periplasm] + ATP [cytoplasm] + H2O [cytoplasm] → Adenosylcobalamin [cytoplasm] + ADP [cytoplasm] + H+ [cytoplasm] + phosphate [cytoplasm] | several | - | - | -
L-alanyl-L-aspartate diffusion extracellular to periplasm | L-alanyl-L-aspartate [extracellular] ⇌ L-alanyl-L-aspartate [periplasm] | several | - | - | -
L-alanyl-L-aspartate transport via ABC system, periplasmatic | L-alanyl-L-aspartate [periplasm] + ATP [cytoplasm] + H2O [cytoplasm] → ADP [cytoplasm] + L-alanyl-L-aspartate [cytoplasm] + H+ [cytoplasm] + phosphate [cytoplasm] | several | - | - | -
L-alanyl-L-glutamine diffusion extracellular to periplasm | L-alanyl-L-glutamine [extracellular] ⇌ L-alanyl-L-glutamine [periplasm] | several | - | - | -
L-alanyl-L-glutamine transport via ABC system, periplasmatic | L-alanyl-L-glutamine [periplasm] + ATP [cytoplasm] + H2O [cytoplasm] → ADP [cytoplasm] + L-alanyl-L-glutamine [cytoplasm] + H+ [cytoplasm] + phosphate [cytoplasm] | several | - | - | -
L-alanyl-L-glutamate diffusion extracellular to periplasm | L-alanyl-L-glutamate [extracellular] ⇌ L-alanyl-L-glutamate [periplasm] | several | - | - | -
L-alanyl-L-glutamate transport via ABC system, periplasmatic | L-alanyl-L-glutamate [periplasm] + ATP [cytoplasm] + H2O [cytoplasm] → ADP [cytoplasm] + L-alanyl-L-glutamate [cytoplasm] + H+ [cytoplasm] + phosphate [cytoplasm] | several | - | - | -
L-alanylglycine diffusion extracellular to periplasm | L-alanylglycine [extracellular] ⇌ L-alanylglycine [periplasm] | several | - | - | -
L-alanylglycine transport via ABC system, periplasmatic | L-alanylglycine [periplasm] + ATP [cytoplasm] + H2O [cytoplasm] → ADP [cytoplasm] + L-alanylglycine [cytoplasm] + H+ [cytoplasm] + phosphate [cytoplasm] | several | - | - | -
L-alanyl-L-histidine diffusion extracellular to periplasm | L-alanyl-L-histidine [extracellular] ⇌ L-alanyl-L-histidine [periplasm] | several | - | - | -
L-alanyl-L-histidine transport via ABC system, periplasmatic | L-alanyl-L-histidine [periplasm] + ATP [cytoplasm] + H2O [cytoplasm] → ADP [cytoplasm] + L-alanyl-L-histidine [cytoplasm] + H+ [cytoplasm] + phosphate [cytoplasm] | several | - | - | -
L-alanyl-L-leucine diffusion extracellular to periplasm | L-alanyl-L-leucine [extracellular] ⇌ L-alanyl-L-leucine [periplasm] | several | - | - | -
L-alanyl-L-leucine transport via ABC system, periplasmatic | L-alanyl-L-leucine [periplasm] + ATP [cytoplasm] + H2O [cytoplasm] → ADP [cytoplasm] + L-alanyl-L-leucine [cytoplasm] + H+ [cytoplasm] + phosphate [cytoplasm] | several | - | - | -
L-alanyl-L-threonine diffusion extracellular to periplasm | L-alanyl-L-threonine [extracellular] ⇌ L-alanyl-L-threonine [periplasm] | several | - | - | -
L-alanyl-L-threonine transport via ABC system, periplasmatic | L-alanyl-L-threonine [periplasm] + ATP [cytoplasm] + H2O [cytoplasm] → ADP [cytoplasm] + L-alanyl-L-threonine [cytoplasm] + H+ [cytoplasm] + phosphate [cytoplasm] | several | - | - | -
L-alanine diffusion extracellular to periplasm | L-alanine [extracellular] ⇌ L-alanine [periplasm] | several | - | - | -
L-Alanine Reversible Transport via Proton Symport, periplasmatic | L-alanine [periplasm] + H+ [periplasm] ⇌ L-alanine [cytoplasm] + H+ [cytoplasm] | several | - | - | -
L-arginine diffusion extracellular to periplasm | L-arginine [extracellular] ⇌ L-arginine [periplasm] | several | - | - | -
L arginine transport in via proton symport, periplasmatic | L-arginine [periplasm] + H+ [periplasm] → L-arginine [cytoplasm] + H+ [cytoplasm] | several | - | - | -
Brivudine diffusion extracellular to periplasm | Brivudine [extracellular] ⇌ Brivudine [periplasm] | several | - | - | -
Brivudine transport in via proton symport, periplasmatic | Brivudine [periplasm] + H+ [periplasm] → Brivudine [cytoplasm] + H+ [cytoplasm] | several | - | - | -
(E)-5-(2-Bromovinyl)Uracil export, periplasmatic | (E)-5-(2-Bromovinyl)Uracil [cytoplasm] → (E)-5-(2-Bromovinyl)Uracil [periplasm] | several | - | - | -
(E)-5-(2-Bromovinyl)Uracil diffusion extracellular to periplasm | (E)-5-(2-Bromovinyl)Uracil [extracellular] ⇌ (E)-5-(2-Bromovinyl)Uracil [periplasm] | several | - | - | -
calcium(2+) diffusion extracellular to periplasm | calcium(2+) [extracellular] ⇌ calcium(2+) [periplasm] | several | 3.6.3.8 | - | -
Calcium transport via proton antiport, irreversible, periplasmatic | calcium(2+) [periplasm] + H+ [cytoplasm] → calcium(2+) [cytoplasm] + H+ [periplasm] | several | - | - | -
Cob(I)alamin diffusion extracellular to periplasm | Cob(I)alamin [extracellular] ⇌ Cob(I)alamin [periplasm] | several | - | - | -
Cob(1)alamin transport via ABC system, periplasmatic | ATP [cytoplasm] + Cob(I)alamin [periplasm] + H2O [cytoplasm] → ADP [cytoplasm] + Cob(I)alamin [cytoplasm] + H+ [cytoplasm] + phosphate [cytoplasm] | several | 3.6.3.33 | - | -
Cob(II)alamin diffusion extracellular to periplasm | Cob(II)alamin [extracellular] ⇌ Cob(II)alamin [periplasm] | several | - | - | -
Cob(II)alamin transport via ABC system, periplasmatic | ATP [cytoplasm] + Cob(II)alamin [periplasm] + H2O [cytoplasm] → ADP [cytoplasm] + Cob(II)alamin [cytoplasm] + H+ [cytoplasm] + phosphate [cytoplasm] | several | - | - | -
cadmium transport out via ABC system, periplasmatic | ATP [cytoplasm] + Cadmium [cytoplasm] + H2O [cytoplasm] → ADP [cytoplasm] + Cadmium [periplasm] + H+ [cytoplasm] + phosphate [cytoplasm] | several | - | - | -
Cadmium diffusion extracellular to periplasm | Cadmium [extracellular] ⇌ Cadmium [periplasm] | several | - | - | -
L-cysteinylglycine diffusion extracellular to periplasm | L-cysteinylglycine [extracellular] ⇌ L-cysteinylglycine [periplasm] | several | - | - | -
L-cysteinylglycine transport via ABC system, periplasmatic | ATP [cytoplasm] + L-cysteinylglycine [periplasm] + H2O [cytoplasm] → ADP [cytoplasm] + L-cysteinylglycine [cytoplasm] + H+ [cytoplasm] + phosphate [cytoplasm] | several | - | - | -
Chloride diffusion extracellular to periplasm | Chloride [extracellular] ⇌ Chloride [periplasm] | several | - | - | -
Major Facilitator(MFS) TCDB:2.A.1.14.6, periplasmatic | Chloride [periplasm] ⇌ Chloride [cytoplasm] | several | - | - | -
carbon dioxide diffusion extracellular to periplasm | CO2 [extracellular] ⇌ CO2 [periplasm] | several | - | - | -
CO2 Transporter via Diffusion, periplasmatic | CO2 [periplasm] ⇌ CO2 [cytoplasm] | several | - | - | -
Co2+ diffusion extracellular to periplasm | Co2+ [extracellular] ⇌ Co2+ [periplasm] | several | - | - | -
Cobalt transport via ABC system, periplasmatic | ATP [cytoplasm] + Co2+ [periplasm] + H2O [cytoplasm] → ADP [cytoplasm] + Co2+ [cytoplasm] + H+ [cytoplasm] + phosphate [cytoplasm] | several | - | - | -
chromate transport out via proton antiport, periplasmatic | chromate [cytoplasm] + H+ [periplasm] ⇌ chromate [periplasm] + H+ [cytoplasm] | several | - | - | -
chromate diffusion extracellular to periplasm | chromate [extracellular] ⇌ chromate [periplasm] | several | - | - | -
cytosine diffusion extracellular to periplasm | cytosine [extracellular] ⇌ cytosine [periplasm] | several | - | - | -
cytosine transport in via proton symport, periplasmatic | cytosine [periplasm] + H+ [periplasm] → cytosine [cytoplasm] + H+ [cytoplasm] | several | - | - | -
Cu2+ diffusion extracellular to periplasm | Cu2+ [extracellular] ⇌ Cu2+ [periplasm] | several | - | - | -
Copper transport via ABC system, periplasmatic | ATP [cytoplasm] + Cu2+ [periplasm] + H2O [cytoplasm] → ADP [cytoplasm] + Cu2+ [cytoplasm] + H+ [cytoplasm] + phosphate [cytoplasm] | several | - | - | -
Copper export via ATPase, periplasmatic | ATP [cytoplasm] + Cu2+ [cytoplasm] + H2O [cytoplasm] → ADP [cytoplasm] + Cu2+ [periplasm] + H+ [cytoplasm] + phosphate [cytoplasm] | several | - | - | -
Cytidine diffusion extracellular to periplasm | Cytidine [extracellular] ⇌ Cytidine [periplasm] | several | - | - | -
Cytidine Transport in via Proton Symport, Reversible, periplasmatic | Cytidine [periplasm] + H+ [periplasm] ⇌ Cytidine [cytoplasm] + H+ [cytoplasm] | several | - | - | -
2-deoxyadenosine diffusion extracellular to periplasm | 2-deoxyadenosine [extracellular] ⇌ 2-deoxyadenosine [periplasm] | several | - | - | -
deoxyadenosine transport in via proton symport reversible, periplasmatic | 2-deoxyadenosine [periplasm] + H+ [periplasm] ⇌ 2-deoxyadenosine [cytoplasm] + H+ [cytoplasm] | several | - | - | -
Deoxycytidine diffusion extracellular to periplasm | Deoxycytidine [extracellular] ⇌ Deoxycytidine [periplasm] | several | - | - | -
deoxycytidine transport in via proton symport reversible, periplasmatic | Deoxycytidine [periplasm] + H+ [periplasm] ⇌ Deoxycytidine [cytoplasm] + H+ [cytoplasm] | several | - | - | -
laurate diffusion extracellular to periplasm | laurate [extracellular] ⇌ laurate [periplasm] | several | - | - | -
Fatty acid (dodecanoate) transport via facilitated irreversible diffusion, periplasmatic | laurate [periplasm] ⇌ laurate [cytoplasm] | several | - | - | -
Gemcitabine diffusion extracellular to periplasm | Gemcitabine [extracellular] ⇌ Gemcitabine [periplasm] | several | - | - | -
Gemcitabine (2,2-difluorodeoxycytidine) Purine nucleoside ABC transporter, periplasmatic | ATP [cytoplasm] + Gemcitabine [periplasm] + H2O [cytoplasm] → ADP [cytoplasm] + Gemcitabine [cytoplasm] + H+ [cytoplasm] + phosphate [cytoplasm] | several | - | - | -
2,2-Difluorodeoxyuridine export, periplasmatic | 2,2-Difluorodeoxyuridine [cytoplasm] → 2,2-Difluorodeoxyuridine [periplasm] | several | - | - | -
2,2-Difluorodeoxyuridine diffusion extracellular to periplasm | 2,2-Difluorodeoxyuridine [extracellular] ⇌ 2,2-Difluorodeoxyuridine [periplasm] | several | - | - | -
Deoxyguanosine diffusion extracellular to periplasm | Deoxyguanosine [extracellular] ⇌ Deoxyguanosine [periplasm] | several | - | - | -
deoxyguanosine transport in via proton symport, periplasmatic | Deoxyguanosine [periplasm] + H+ [periplasm] → Deoxyguanosine [cytoplasm] + H+ [cytoplasm] | several | - | - | -
Deoxyinosine diffusion extracellular to periplasm | Deoxyinosine [extracellular] ⇌ Deoxyinosine [periplasm] | several | - | - | -
deoxyinosine transport in via proton symport, periplasmatic | Deoxyinosine [periplasm] + H+ [periplasm] → Deoxyinosine [cytoplasm] + H+ [cytoplasm] | several | - | - | -
Deoxyuridine diffusion extracellular to periplasm | Deoxyuridine [extracellular] ⇌ Deoxyuridine [periplasm] | several | - | - | -
deoxyuridine transport in via proton symport, periplasmatic | Deoxyuridine [periplasm] + H+ [periplasm] → Deoxyuridine [cytoplasm] + H+ [cytoplasm] | several | - | - | -
Fe2+ diffusion extracellular to periplasm | Fe2+ [extracellular] ⇌ Fe2+ [periplasm] | several | - | - | -
iron (II) transport via ABC system, periplasmatic | ATP [cytoplasm] + Fe2+ [periplasm] + H2O [cytoplasm] → ADP [cytoplasm] + Fe2+ [cytoplasm] + H+ [cytoplasm] + phosphate [cytoplasm] | several | - | - | -
Fe3+ diffusion extracellular to periplasm | Fe3+ [extracellular] ⇌ Fe3+ [periplasm] | several | - | - | -
iron (III) transport via ABC system, periplasmatic | ATP [cytoplasm] + Fe3+ [periplasm] + H2O [cytoplasm] → ADP [cytoplasm] + Fe3+ [cytoplasm] + H+ [cytoplasm] + phosphate [cytoplasm] | several | 3.6.3.30 | - | -
Formate diffusion extracellular to periplasm | Formate [extracellular] ⇌ Formate [periplasm] | several | - | - | -
formate transport via diffusion, periplasmatic | Formate [periplasm] ⇌ Formate [cytoplasm] | several | - | - | -
D-Fructose diffusion extracellular to periplasm | D-Fructose [extracellular] ⇌ D-Fructose [periplasm] | several | - | - | -
Fumarate diffusion extracellular to periplasm | Fumarate [extracellular] ⇌ Fumarate [periplasm] | several | - | - | -
fumarate irreversible transport via symport, periplasmatic | Fumarate [periplasm] + H+ [periplasm] → Fumarate [cytoplasm] + H+ [cytoplasm] | several | - | - | -
D-Galactose diffusion extracellular to periplasm | D-Galactose [extracellular] ⇌ D-Galactose [periplasm] | several | - | - | -
Galactose Transport (Uniport), periplasmatic | D-Galactose [periplasm] ⇌ D-Galactose [cytoplasm] | several | - | - | -
glycolaldehyde diffusion extracellular to periplasm | glycolaldehyde [extracellular] ⇌ glycolaldehyde [periplasm] | several | - | - | -
Glycoaldehydye reversible transport, periplasmatic | glycolaldehyde [periplasm] ⇌ glycolaldehyde [cytoplasm] | several | - | - | -
D-glucose diffusion extracellular to periplasm | D-glucose [extracellular] ⇌ D-glucose [periplasm] | several | - | - | -
D-glucose transport via ABC system, periplasmatic | ATP [cytoplasm] + D-glucose [periplasm] + H2O [cytoplasm] → ADP [cytoplasm] + D-glucose [cytoplasm] + H+ [cytoplasm] + phosphate [cytoplasm] | several | 3.6.3.17 | - | -
Glycyl-L-asparagine diffusion extracellular to periplasm | Glycyl-L-asparagine [extracellular] ⇌ Glycyl-L-asparagine [periplasm] | several | - | - | -
Glycyl-L-asparagine transport via ABC system, periplasmatic | ATP [cytoplasm] + Glycyl-L-asparagine [periplasm] + H2O [cytoplasm] → ADP [cytoplasm] + Glycyl-L-asparagine [cytoplasm] + H+ [cytoplasm] + phosphate [cytoplasm] | several | - | - | -
Glycyl-L-aspartate diffusion extracellular to periplasm | Glycyl-L-aspartate [extracellular] ⇌ Glycyl-L-aspartate [periplasm] | several | - | - | -
Glycyl-L-aspartate transport via ABC system, periplasmatic | ATP [cytoplasm] + Glycyl-L-aspartate [periplasm] + H2O [cytoplasm] → ADP [cytoplasm] + Glycyl-L-aspartate [cytoplasm] + H+ [cytoplasm] + phosphate [cytoplasm] | several | - | - | -
Gly-Cys diffusion extracellular to periplasm | Gly-Cys [extracellular] ⇌ Gly-Cys [periplasm] | several | - | - | -
Gly-Cys ABC transporter, periplasmatic | ATP [cytoplasm] + Gly-Cys [periplasm] + H2O [cytoplasm] → ADP [cytoplasm] + Gly-Cys [cytoplasm] + H+ [cytoplasm] + phosphate [cytoplasm] | several | - | - | -
Glycerol diffusion extracellular to periplasm | Glycerol [extracellular] ⇌ Glycerol [periplasm] | several | - | - | -
Glycerol Transport via Channel, periplasmatic | Glycerol [cytoplasm] ⇌ Glycerol [periplasm] | several | - | - | -
Glycyl-L-glutamine diffusion extracellular to periplasm | Glycyl-L-glutamine [extracellular] ⇌ Glycyl-L-glutamine [periplasm] | several | - | - | -
Glycyl-L-glutamine transport via ABC system, periplasmatic | ATP [cytoplasm] + Glycyl-L-glutamine [periplasm] + H2O [cytoplasm] → ADP [cytoplasm] + Glycyl-L-glutamine [cytoplasm] + H+ [cytoplasm] + phosphate [cytoplasm] | several | - | - | -
Glycyl-L-glutamate diffusion extracellular to periplasm | Glycyl-L-glutamate [extracellular] ⇌ Glycyl-L-glutamate [periplasm] | several | - | - | -
Glycyl-L-glutamate transport via ABC system, periplasmatic | ATP [cytoplasm] + Glycyl-L-glutamate [periplasm] + H2O [cytoplasm] → ADP [cytoplasm] + Glycyl-L-glutamate [cytoplasm] + H+ [cytoplasm] + phosphate [cytoplasm] | several | - | - | -
Glycylleucine diffusion extracellular to periplasm | Glycylleucine [extracellular] ⇌ Glycylleucine [periplasm] | several | - | - | -
Transport of Glycylleucine by the Apical Pept1 Amino Acid Transporters, periplasmatic | Glycylleucine [periplasm] + H+ [periplasm] → Glycylleucine [cytoplasm] + H+ [cytoplasm] | several | - | - | -
Glycyl-L-methionine diffusion extracellular to periplasm | Glycyl-L-methionine [extracellular] ⇌ Glycyl-L-methionine [periplasm] | several | - | - | -
Glycyl-L-methionine transport via ABC system, periplasmatic | ATP [cytoplasm] + Glycyl-L-methionine [periplasm] + H2O [cytoplasm] → ADP [cytoplasm] + Glycyl-L-methionine [cytoplasm] + H+ [cytoplasm] + phosphate [cytoplasm] | several | - | - | -
Glycylphenylalanine diffusion extracellular to periplasm | Glycylphenylalanine [extracellular] ⇌ Glycylphenylalanine [periplasm] | several | - | - | -
Glycyl-L-phenylalanine transport via ABC system, periplasmatic | ATP [cytoplasm] + Glycylphenylalanine [periplasm] + H2O [cytoplasm] → ADP [cytoplasm] + Glycylphenylalanine [cytoplasm] + H+ [cytoplasm] + phosphate [cytoplasm] | several | - | - | -
Glycylproline diffusion extracellular to periplasm | Glycylproline [extracellular] ⇌ Glycylproline [periplasm] | several | - | - | -
Glycyl-L-proline transport via ABC system, periplasmatic | ATP [cytoplasm] + Glycylproline [periplasm] + H2O [cytoplasm] → ADP [cytoplasm] + Glycylproline [cytoplasm] + H+ [cytoplasm] + phosphate [cytoplasm] | several | - | - | -
Glycyl-L-tyrosine diffusion extracellular to periplasm | Glycyl-L-tyrosine [extracellular] ⇌ Glycyl-L-tyrosine [periplasm] | several | - | - | -
Glycyl-L-tyrosine transport via ABC system, periplasmatic | ATP [cytoplasm] + Glycyl-L-tyrosine [periplasm] + H2O [cytoplasm] → ADP [cytoplasm] + Glycyl-L-tyrosine [cytoplasm] + H+ [cytoplasm] + phosphate [cytoplasm] | several | - | - | -
Guanosine diffusion extracellular to periplasm | Guanosine [extracellular] ⇌ Guanosine [periplasm] | several | - | - | -
Guanosine Transport in via Proton Symport Reversible, periplasmatic | Guanosine [periplasm] + H+ [periplasm] ⇌ Guanosine [cytoplasm] + H+ [cytoplasm] | several | - | - | -
Guanine diffusion extracellular to periplasm | Guanine [extracellular] ⇌ Guanine [periplasm] | several | - | - | -
guanine transport in via proton symport, periplasmatic | Guanine [periplasm] + H+ [periplasm] → Guanine [cytoplasm] + H+ [cytoplasm] | several | - | - | -
Water diffusion extracellular to periplasm | H2O [extracellular] ⇌ H2O [periplasm] | several | - | - | -
H2O Transport via Diffusion, periplasmatic | H2O [periplasm] ⇌ H2O [cytoplasm] | several | - | - | -
Mercury (Hg+2) ABC transporter, periplasmatic | ATP [cytoplasm] + H2O [cytoplasm] + Hg2+ [cytoplasm] → ADP [cytoplasm] + H+ [cytoplasm] + Hg2+ [periplasm] + phosphate [cytoplasm] | several | - | - | -
Hg2+ diffusion extracellular to periplasm | Hg2+ [extracellular] ⇌ Hg2+ [periplasm] | several | - | - | -
L-histidine diffusion extracellular to periplasm | L-histidine [extracellular] ⇌ L-histidine [periplasm] | several | - | - | -
L-histidine reversible transport via proton symport, periplasmatic | H+ [periplasm] + L-histidine [periplasm] ⇌ H+ [cytoplasm] + L-histidine [cytoplasm] | several | - | - | -
Hypoxanthine diffusion extracellular to periplasm | Hypoxanthine [extracellular] ⇌ Hypoxanthine [periplasm] | several | - | - | -
Hypoxanthine transport irreversible, periplasmatic | Hypoxanthine [periplasm] → Hypoxanthine [cytoplasm] | several | - | - | -
proton diffusion extracellular to periplasm | H+ [extracellular] ⇌ H+ [periplasm] | several | - | - | -
L-isoleucine diffusion extracellular to periplasm | L-isoleucine [extracellular] ⇌ L-isoleucine [periplasm] | several | - | - | -
L-isoleucine transport via ABC system, periplasmatic | ATP [cytoplasm] + H2O [cytoplasm] + L-isoleucine [periplasm] → ADP [cytoplasm] + H+ [cytoplasm] + L-isoleucine [cytoplasm] + phosphate [cytoplasm] | several | - | - | -
Inosine diffusion extracellular to periplasm | Inosine [extracellular] ⇌ Inosine [periplasm] | several | - | - | -
Inosine Transport in via Proton Symport, Reversible, periplasmatic | H+ [periplasm] + Inosine [periplasm] ⇌ H+ [cytoplasm] + Inosine [cytoplasm] | several | - | - | -
potassium diffusion extracellular to periplasm | potassium [extracellular] ⇌ potassium [periplasm] | several | - | - | -
potassium transport via uniport reversible (facilitated diffusion), periplasmatic | potassium [periplasm] ⇌ potassium [cytoplasm] | several | - | - | -
potassium proton antiporter irreversible, periplasmatic | H+ [periplasm] + potassium [cytoplasm] → H+ [cytoplasm] + potassium [periplasm] | several | - | - | -
Lactulose diffusion extracellular to periplasm | Lactulose [extracellular] ⇌ Lactulose [periplasm] | several | - | - | -
Lactulose transport via proton symport, periplasmatic | H+ [periplasm] + Lactulose [periplasm] ⇌ H+ [cytoplasm] + Lactulose [cytoplasm] | several | - | - | -
D-lactate diffusion extracellular to periplasm | D-lactate [extracellular] ⇌ D-lactate [periplasm] | several | - | - | -
D-Lactate Transport via Proton Symport, periplasmatic | H+ [periplasm] + D-lactate [periplasm] ⇌ H+ [cytoplasm] + D-lactate [cytoplasm] | several | - | - | -
L-lactate diffusion extracellular to periplasm | L-lactate [extracellular] ⇌ L-lactate [periplasm] | several | - | - | -
L-Lactate Reversible Transport via Proton Symport, periplasmatic | H+ [periplasm] + L-lactate [periplasm] ⇌ H+ [cytoplasm] + L-lactate [cytoplasm] | several | - | - | -
L-leucine diffusion extracellular to periplasm | L-leucine [extracellular] ⇌ L-leucine [periplasm] | several | - | - | -
L-leucine reversible transport via proton symport, periplasmatic | H+ [periplasm] + L-leucine [periplasm] ⇌ H+ [cytoplasm] + L-leucine [cytoplasm] | several | - | - | -
L-lysine diffusion extracellular to periplasm | L-lysine [extracellular] ⇌ L-lysine [periplasm] | several | - | - | -
L-lysine transport out via proton antiport reversible, periplasmatic | H+ [periplasm] + L-lysine [cytoplasm] ⇌ H+ [cytoplasm] + L-lysine [periplasm] | several | - | - | -
mannotriose (beta-1,4) diffusion extracellular to periplasm | mannotriose (beta-1,4) [extracellular] ⇌ mannotriose (beta-1,4) [periplasm] | several | - | - | -
mannotriose transport via ABC transporter, periplasmatic | ATP [cytoplasm] + H2O [cytoplasm] + mannotriose (beta-1,4) [periplasm] → ADP [cytoplasm] + H+ [cytoplasm] + mannotriose (beta-1,4) [cytoplasm] + phosphate [cytoplasm] | several | - | - | -
L-methionyl-L-alanine diffusion extracellular to periplasm | L-methionyl-L-alanine [extracellular] ⇌ L-methionyl-L-alanine [periplasm] | several | - | - | -
L-methionyl-L-alanine transport via ABC system, periplasmatic | ATP [cytoplasm] + H2O [cytoplasm] + L-methionyl-L-alanine [periplasm] → ADP [cytoplasm] + H+ [cytoplasm] + L-methionyl-L-alanine [cytoplasm] + phosphate [cytoplasm] | several | - | - | -
L-methionine diffusion extracellular to periplasm | L-methionine [extracellular] ⇌ L-methionine [periplasm] | several | - | - | -
L-methionine transport via ABC system, periplasmatic | ATP [cytoplasm] + H2O [cytoplasm] + L-methionine [periplasm] → ADP [cytoplasm] + H+ [cytoplasm] + L-methionine [cytoplasm] + phosphate [cytoplasm] | several | - | - | -
L-methionine reversible transport via proton symport, periplasmatic | H+ [periplasm] + L-methionine [periplasm] ⇌ H+ [cytoplasm] + L-methionine [cytoplasm] | several | - | - | -
magnesium diffusion extracellular to periplasm | magnesium [extracellular] ⇌ magnesium [periplasm] | several | - | - | -
magnesium transport via ABC system, periplasmatic | ATP [cytoplasm] + H2O [cytoplasm] + magnesium [periplasm] → ADP [cytoplasm] + H+ [cytoplasm] + magnesium [cytoplasm] + phosphate [cytoplasm] | several | - | - | -
Menaquinone Secretion/ Uptake (Menaquinone 8), periplasmatic | Menaquinone 8 [cytoplasm] ⇌ Menaquinone 8 [periplasm] | several | - | - | -
Menaquinone 8 diffusion extracellular to periplasm | Menaquinone 8 [extracellular] ⇌ Menaquinone 8 [periplasm] | several | - | - | -
Mn2+ diffusion extracellular to periplasm | Mn2+ [extracellular] ⇌ Mn2+ [periplasm] | several | - | - | -
manganese transport in via proton symport, periplasmatic | H+ [periplasm] + Mn2+ [periplasm] → H+ [cytoplasm] + Mn2+ [cytoplasm] | several | - | - | -
Nitrous oxide diffusion extracellular to periplasm | Nitrous oxide [extracellular] ⇌ Nitrous oxide [periplasm] | several | - | - | -
Sodium diffusion extracellular to periplasm | Sodium [extracellular] ⇌ Sodium [periplasm] | several | - | - | -
Nicotinic acid transport by proton symport reversible, periplasmatic | H+ [cytoplasm] + Nicotinate [cytoplasm] ⇌ H+ [periplasm] + Nicotinate [periplasm] | several | - | - | -
Nicotinate diffusion extracellular to periplasm | Nicotinate [extracellular] ⇌ Nicotinate [periplasm] | several | - | - | -
Sodium Proton Antiporter (H:Na Is 1:1), periplasmatic | H+ [periplasm] + Sodium [cytoplasm] ⇌ H+ [cytoplasm] + Sodium [periplasm] | several | - | - | -
Transport of Ammonium ion, periplasmatic | Ammonium [periplasm] ⇌ Ammonium [cytoplasm] | several | - | - | -
Ammonium diffusion extracellular to periplasm | Ammonium [extracellular] ⇌ Ammonium [periplasm] | several | - | - | -
Nitrite diffusion extracellular to periplasm | Nitrite [extracellular] ⇌ Nitrite [periplasm] | several | - | - | -
Nitric oxide diffusion extracellular to periplasm | Nitric oxide [extracellular] ⇌ Nitric oxide [periplasm] | several | - | - | -
O2 diffusion extracellular to periplasm | O2 [extracellular] ⇌ O2 [periplasm] | several | - | - | -
O2 Transport (Diffusion), periplasmatic | O2 [periplasm] ⇌ O2 [cytoplasm] | several | - | - | -
octadecanoate (n-C18:0) diffusion extracellular to periplasm | octadecanoate (n-C18:0) [extracellular] ⇌ octadecanoate (n-C18:0) [periplasm] | several | - | - | -
Octadecanoate transport via proton symport, periplasmatic | H+ [periplasm] + octadecanoate (n-C18:0) [periplasm] → H+ [cytoplasm] + octadecanoate (n-C18:0) [cytoplasm] | several | - | - | -
Ornithine diffusion extracellular to periplasm | Ornithine [extracellular] ⇌ Ornithine [periplasm] | several | - | - | -
orntithine reversible transport in via proton symport, periplasmatic | H+ [periplasm] + Ornithine [periplasm] ⇌ H+ [cytoplasm] + Ornithine [cytoplasm] | several | - | - | -
Lead diffusion extracellular to periplasm | Lead [extracellular] ⇌ Lead [periplasm] | several | - | - | -
Lead (Pb+2) ABC transporter, periplasmatic | ATP [cytoplasm] + H2O [cytoplasm] + Lead [cytoplasm] → ADP [cytoplasm] + H+ [cytoplasm] + Lead [periplasm] + phosphate [cytoplasm] | several | - | - | -
Protoheme diffusion extracellular to periplasm | Protoheme [extracellular] ⇌ Protoheme [periplasm] | several | - | - | -
Heme transport via ABC system, periplasmatic | ATP [cytoplasm] + H2O [cytoplasm] + Protoheme [periplasm] → ADP [cytoplasm] + H+ [cytoplasm] + Protoheme [cytoplasm] + phosphate [cytoplasm] | several | - | - | -
L-phenylalanine diffusion extracellular to periplasm | L-phenylalanine [extracellular] ⇌ L-phenylalanine [periplasm] | several | - | - | -
PIt7ir, periplasmatic | 3 Sodium [periplasm] + phosphate [periplasm] → 3 Sodium [cytoplasm] + phosphate [cytoplasm] | several | - | - | -
hydrogenphosphate diffusion extracellular to periplasm | phosphate [extracellular] ⇌ phosphate [periplasm] | several | - | - | -
(R)-Pantothenate diffusion extracellular to periplasm | (R)-Pantothenate [extracellular] ⇌ (R)-Pantothenate [periplasm] | several | - | - | -
Pantothenate transport via ECF transporter, periplasmatic | ATP [cytoplasm] + H2O [cytoplasm] + (R)-Pantothenate [periplasm] → ADP [cytoplasm] + H+ [cytoplasm] + phosphate [cytoplasm] + (R)-Pantothenate [cytoplasm] | several | - | - | -
L-proline diffusion extracellular to periplasm | L-proline [extracellular] ⇌ L-proline [periplasm] | several | - | - | -
L-Proline Reversible Transport via Proton Symport, periplasmatic | H+ [periplasm] + L-proline [periplasm] ⇌ H+ [cytoplasm] + L-proline [cytoplasm] | several | - | - | -
Ubiquinone-8 uptake via ABC transporter, periplasmatic | ATP [cytoplasm] + H2O [cytoplasm] + Ubiquinone-8 [periplasm] → ADP [cytoplasm] + H+ [cytoplasm] + phosphate [cytoplasm] + Ubiquinone-8 [cytoplasm] | several | - | - | -
Ubiquinone-8 diffusion extracellular to periplasm | Ubiquinone-8 [extracellular] ⇌ Ubiquinone-8 [periplasm] | several | - | - | -
Riboflavin diffusion extracellular to periplasm | Riboflavin [extracellular] ⇌ Riboflavin [periplasm] | several | - | - | -
riboflavin transport in via proton symport reversible, periplasmatic | H+ [periplasm] + Riboflavin [periplasm] ⇌ H+ [cytoplasm] + Riboflavin [cytoplasm] | several | - | - | -
Siroheme diffusion extracellular to periplasm | Siroheme [extracellular] ⇌ Siroheme [periplasm] | several | - | - | -
Siroheme transport via ABC system, periplasmatic | ATP [cytoplasm] + H2O [cytoplasm] + Siroheme [periplasm] → ADP [cytoplasm] + H+ [cytoplasm] + phosphate [cytoplasm] + Siroheme [cytoplasm] | several | - | - | -
sulfate diffusion extracellular to periplasm | sulfate [extracellular] ⇌ sulfate [periplasm] | several | - | - | -
sulfate transport in via proton symport, periplasmatic | H+ [periplasm] + sulfate [periplasm] ⇌ H+ [cytoplasm] + sulfate [cytoplasm] | several | - | - | -
Spermidine diffusion extracellular to periplasm | Spermidine [extracellular] ⇌ Spermidine [periplasm] | several | - | - | -
spermidine transport via ABC system, periplasmatic | ATP [cytoplasm] + H2O [cytoplasm] + Spermidine [periplasm] → ADP [cytoplasm] + H+ [cytoplasm] + phosphate [cytoplasm] + Spermidine [cytoplasm] | several | 3.6.3.31 | - | -
Sorivudine diffusion extracellular to periplasm | Sorivudine [extracellular] ⇌ Sorivudine [periplasm] | several | - | - | -
Sorivudine transport in via proton symport, periplasmatic | H+ [periplasm] + Sorivudine [periplasm] → H+ [cytoplasm] + Sorivudine [cytoplasm] | several | - | - | -
Stachyose diffusion extracellular to periplasm | Stachyose [extracellular] ⇌ Stachyose [periplasm] | several | - | - | -
stachyose transport via ABC system (import), periplasmatic | ATP [cytoplasm] + H2O [cytoplasm] + Stachyose [periplasm] → ADP [cytoplasm] + H+ [cytoplasm] + phosphate [cytoplasm] + Stachyose [cytoplasm] | several | - | - | -
Succinate diffusion extracellular to periplasm | Succinate [extracellular] ⇌ Succinate [periplasm] | several | - | - | -
succinate transport via proton symport, periplasmatic | H+ [periplasm] + Succinate [periplasm] ⇌ H+ [cytoplasm] + Succinate [cytoplasm] | several | - | - | -
Thiamin diffusion extracellular to periplasm | Thiamin [extracellular] ⇌ Thiamin [periplasm] | several | - | - | -
thiamine transport via ABC system, periplasmatic | ATP [cytoplasm] + H2O [cytoplasm] + Thiamin [periplasm] → ADP [cytoplasm] + H+ [cytoplasm] + phosphate [cytoplasm] + Thiamin [cytoplasm] | several | - | - | -
Thymidine diffusion extracellular to periplasm | Thymidine [extracellular] ⇌ Thymidine [periplasm] | several | - | - | -
Thymidine Transport in via Proton Symport Reversible, periplasmatic | H+ [periplasm] + Thymidine [periplasm] ⇌ H+ [cytoplasm] + Thymidine [cytoplasm] | several | - | - | -
L-tryptophan diffusion extracellular to periplasm | L-tryptophan [extracellular] ⇌ L-tryptophan [periplasm] | several | - | - | -
L-tryptophan reversible transport via proton symport, periplasmatic | H+ [periplasm] + L-tryptophan [periplasm] ⇌ H+ [cytoplasm] + L-tryptophan [cytoplasm] | several | - | - | -
tetradecanoate (n-C14:0) diffusion extracellular to periplasm | tetradecanoate (n-C14:0) [extracellular] ⇌ tetradecanoate (n-C14:0) [periplasm] | several | - | - | -
Tetradecanoate transport via proton symport, periplasmatic | H+ [periplasm] + tetradecanoate (n-C14:0) [periplasm] → H+ [cytoplasm] + tetradecanoate (n-C14:0) [cytoplasm] | several | - | - | -
L-tyrosine diffusion extracellular to periplasm | L-tyrosine [extracellular] ⇌ L-tyrosine [periplasm] | several | - | - | -
L-tyrosine reversible transport via proton symport, periplasmatic | H+ [periplasm] + L-tyrosine [periplasm] ⇌ H+ [cytoplasm] + L-tyrosine [cytoplasm] | several | - | - | -
uracil diffusion extracellular to periplasm | uracil [extracellular] ⇌ uracil [periplasm] | several | - | - | -
uracil transport in via proton symport, periplasmatic | H+ [periplasm] + uracil [periplasm] → H+ [cytoplasm] + uracil [cytoplasm] | several | - | - | -
Uridine diffusion extracellular to periplasm | Uridine [extracellular] ⇌ Uridine [periplasm] | several | - | - | -
Uridine Transport in via Proton Symport Reversible, periplasmatic | H+ [periplasm] + Uridine [periplasm] ⇌ H+ [cytoplasm] + Uridine [cytoplasm] | several | - | - | -
L-valine diffusion extracellular to periplasm | L-valine [extracellular] ⇌ L-valine [periplasm] | several | - | - | -
L-valine transport via ABC system, periplasmatic | ATP [cytoplasm] + H2O [cytoplasm] + L-valine [periplasm] → ADP [cytoplasm] + H+ [cytoplasm] + phosphate [cytoplasm] + L-valine [cytoplasm] | several | - | - | -
Xanthine diffusion extracellular to periplasm | Xanthine [extracellular] ⇌ Xanthine [periplasm] | several | - | - | -
xanthine transport in via proton symport, periplasmatic | H+ [periplasm] + Xanthine [periplasm] → H+ [cytoplasm] + Xanthine [cytoplasm] | several | - | - | -
Zinc diffusion extracellular to periplasm | Zinc [extracellular] ⇌ Zinc [periplasm] | several | - | - | -
zinc transport via ABC system, periplasmatic | ATP [cytoplasm] + H2O [cytoplasm] + Zinc [periplasm] → ADP [cytoplasm] + H+ [cytoplasm] + phosphate [cytoplasm] + Zinc [cytoplasm] | several | 3.6.3.5 | - | -

Subsystem: Transport, periplasmatic